Sulfur metabolism - Roseburia intestinalis XB6B4
KEGG pathway rix00920
Organism: Roseburia intestinalis XB6B4 (Prokaryotes > Bacteria > Clostridia > Roseburia)
Projected from a reference pathway through KEGG orthologs, so not all of it need apply to this organism.
Class: Metabolism > Energy metabolism

Sulfur is an essential element for life and the metabolism of organic sulfur compounds plays an important role in the global sulfur cycle. Sulfur occurs in various oxidation states ranging from +6 in sulfate to -2 in sulfide (H2S). Sulfate reduction can occur in both an energy consuming assimilatory pathway and an energy producing dissimilatory pathway. The assimilatory pathway, which is found in a wide range of organisms, produces reduced sulfur compounds for the biosynthesis of S-containing amino acids and does not lead to direct excretion of sulfide. In the dissimilatory pathway, which is restricted to obligatory anaerobic bacterial and archaeal lineages, sulfate (or sulfur) is the terminal electron acceptor of the respiratory chain producing large quantities of inorganic sulfide. Both pathways start from the activation of sulfate by reaction with ATP to form adenylyl sulfate (APS). In the assimilatory pathway APS is converted to 3'-phosphoadenylyl sulfate (PAPS) and then reduced to sulfite, and sulfite is further reduced to sulfide by the assimilatory sulfite reductase. In the dissimilatory pathway APS is directly reduced to sulfite, and sulfite is further reduced to sulfide by the dissimilatory sulfite reductase. The capacity for oxidation of sulfur is quite widespread among bacteria and archaea, comprising phototrophs and chemolithoautotrophs. The SOX (sulfur-oxidation) system is a well-known sulfur oxidation pathway and is found in both photosynthetic and non-photosynthetic sulfur-oxidizing bacteria. Green sulfur bacteria and purple sulfur bacteria carry out anoxygenic photosynthesis with reduced sulfur compounds such as sulfide and elemental sulfur, as well as thiosulfate (in some species with the SOX system), as the electron donor for photoautotrophic growth. In some chemolithoautotrophic sulfur oxidizers (such as Thiobacillus denitrificans), it has been suggested that dissimilatory sulfur reduction enzymes operate in the reverse direction, forming a sulfur oxidation pathway from sulfite to APS and then to sulfate.

Cysteine biosynthesis, serine => cysteine (module M00021, complete in this genome)
1) L-Serine => O-Acetyl-L-serine. L-Serine + Acetyl-CoA <=> O-Acetyl-L-serine + CoA (R00586, EC 2.3.1.30). Catalysed by serine O-acetyltransferase: RO1_22440.
2) O-Acetyl-L-serine + Hydrogen sulfide => L-Cysteine. O-Acetyl-L-serine + Hydrogen sulfide <=> L-Cysteine + Acetate (R00897, EC 2.5.1.47). Catalysed by cysteine synthase: RO1_42310.

Further reactions
  Sulfate <=> Adenylyl sulfate. ATP + Sulfate <=> Diphosphate + Adenylyl sulfate (R00529, EC 2.7.7.4). Catalysed by sulfate adenylyltransferase subunit 1: RO1_37210; sulfate adenylyltransferase subunit 2: RO1_37200.
  3'-Phosphoadenylyl sulfate => Sulfite. Thioredoxin + 3'-Phosphoadenylyl sulfate <=> Thioredoxin disulfide + Sulfite + Adenosine 3',5'-bisphosphate (R02021, EC 1.8.4.8). Catalysed by phosphoadenosine phosphosulfate reductase: RO1_17090.
  3'-Phosphoadenylyl sulfate => Adenylyl sulfate. 3'-Phosphoadenylyl sulfate + H2O <=> Adenylyl sulfate + Orthophosphate (R00508, EC 3.1.3.7). Catalysed by bifunctional oligoribonuclease and PAP phosphatase NrnA: RO1_10170.
  O-Succinyl-L-homoserine + Hydrogen sulfide => Succinate + L-Homocysteine. O-Succinyl-L-homoserine + Hydrogen sulfide <=> L-Homocysteine + Succinate (R01288, EC 2.5.1.48). Catalysed by cystathionine gamma-synthase: RO1_07660.
  Thiosulfate => Sulfite. Thiosulfate + Cyanide ion <=> Sulfite + Thiocyanate (R01931, EC 2.8.1.1). Catalysed by thiosulfate sulfurtransferase: RO1_20280.

Other genes on the map
  RO1_37140: sulfate/thiosulfate-binding protein [K23163]
  RO1_37150: sulfate ABC transporter, permease protein CysT [K02046]
  RO1_37160: sulfate ABC transporter, permease protein CysW [K02047]
  RO1_37170: sulfate ABC transporter, ATP-binding protein [K02045; EC 7.3.2.3]

Modules complete in this genome
  Cysteine biosynthesis, serine => cysteine (M00021)
